4 hydroxyphenylacetate catabolism in Thermosyntropha lipolytica DSM 11003
Subsystem of EMBL GEMs Thermosyntropha lipolytica DSM 11003, a genome-scale metabolic model of Thermosyntropha lipolytica DSM 11003. It holds 7 reactions and 1 gene.
The model file names no subsystems; reactions are grouped by the subsystem or pathway that their identifiers have in BiGG, VMH, KEGG or MetaCyc, so a group may be only a fragment of its pathway.

- FADH2 + O2 + 4-Hydroxyphenylacetate -> FAD + H2O + 3-4-Dihydroxyphenylacetate in the cytosol. 4 hydroxyphenylacetate 3 monooxygenase FADH2 (EC 1.14.14.9), no gene assigned.
- O2 + 3-4-Dihydroxyphenylacetate -> H+ + 2-Hydroxy-5-carboxymethylmuconate-Semialdehyde in the cytosol. 3 4 dihydroxyphenylacetate 2 3 dioxygenase (EC 1.13.11.15), encoded by WP_073090679.1.
- H2O + NAD+ + 2-Hydroxy-5-carboxymethylmuconate-Semialdehyde -> 2 H+ + NADH + 5-Carboxymethyl-2-hydroxymuconate in the cytosol. 4 carboxy 2 hydroxymuconate 6 semialdehyde dehydrogenase (EC 1.2.1.60), no gene assigned.
- 5-Carboxymethyl-2-hydroxymuconate -> 5-Carboxy-2-oxohept-3-enedioate in the cytosol. 5 carboxymethyl 2 hydroxymuconate delta isomerase (EC 5.3.3.10), no gene assigned.
- H+ + 5-Carboxy-2-oxohept-3-enedioate -> CO2 + 2-Hydroxyhepta-2-4-dienedioate in the cytosol. 5 carboxy 2 oxohept 3 enedioate decarboxylation, no gene assigned.
- H2O + 2-Hydroxyhepta-2-4-dienedioate -> 4-Hydroxy-2-ketopimelate in the cytosol. 2hh24dd hydratase, no gene assigned.
- 4-Hydroxy-2-ketopimelate -> Pyruvate + Succinic semialdehyde in the cytosol. 4h2kpi Lyase (EC 4.1.2.52), no gene assigned.